Agmatine biosynthesis in Pseudomonas alkylphenolica

Class: Amine and polyamine biosynthesis. Proteins placed by automatic annotation (unreviewed entries).

Sub-pathway: agmatine from L-arginine
Step 1 of 1: arginine decarboxylase (EC 4.1.1.19). Genes: speA (GPJ81_23210, A0A077FF29)
  L-arginine + H(+) = agmatine + CO2 [RHEA:17641]
